A KEGG organism pathway
Organism: Mycolicibacterium vanbaalenii (Prokaryotes > Bacteria > Actinomycetota > Mycolicibacterium)
Projected from a reference pathway through KEGG orthologs, so not all of it need apply to this organism.

Reactions:
Sulfatide => Galactosylceramide. Sulfatide + H2O <=> Galactosylceramide + Sulfate (R04856, EC 3.1.6.1). Catalysed by arylsulfatase: Mvan_4629.
Lactosylceramide => Glucosylceramide. Lactosylceramide + H2O <=> Glucosylceramide + D-Galactose (R03355, EC 3.2.1.23). Catalysed by beta-galactosidase: Mvan_5030.

This pathway is Sphingolipid metabolism - Mycolicibacterium vanbaalenii.
KEGG pathway mva00600
Class: Metabolism > Lipid metabolism
